Peptidyl-diphthamide biosynthesis in Trichinella zimbabwensis

Class: Protein modification. Proteins placed by automatic annotation (unreviewed entries).

Member: diphthine--ammonia ligase (EC 6.3.1.14). Genes: dph6 (T11_4666, A0A0V1H196)
  diphthine-[translation elongation factor 2] + NH4(+) + ATP = diphthamide-[translation elongation factor 2] + AMP + diphosphate + H(+) [RHEA:19753]
Member: 2-(3-amino-3-carboxypropyl)histidine synthase (EC 2.5.1.108). Genes: dph1 (T11_10341, A0A0V1HNC7)
  L-histidyl-[translation elongation factor 2] + S-adenosyl-L-methionine = 2-[(3S)-amino-3-carboxypropyl]-L-histidyl-[translation elongation factor 2] + S-methyl-5'-thioadenosine + H(+) [RHEA:36783]
Other members. Genes: dph2 (T11_16123, A0A0V1HAR4)
